MapMan bin: RNA processing > RNA modification > tRNA maturation > tRNA acetylation
Species: Zea mays
Database: MapMan bin assignment (MapMan store resource 537)
Identifier: 16.2.4.11
Parent bin: RNA processing > RNA modification > tRNA maturation
Child terms with annotated genes: RNA processing > RNA modification > tRNA maturation > tRNA acetylation > tRNA cytidine acetyltransferase (1); RNA processing > RNA modification > tRNA maturation > tRNA acetylation > tRNA cytidine acetyltransferase adaptor protein (1)

RNA processing > RNA modification > tRNA maturation > tRNA acetylation > tRNA cytidine acetyltransferase (1):
LOC109941429

RNA processing > RNA modification > tRNA maturation > tRNA acetylation > tRNA cytidine acetyltransferase adaptor protein (1):
- LOC100282152 (uncharacterized LOC100282152)
